A KEGG organism pathway
Organism: Moraxella ovis (Prokaryotes > Bacteria > other Gammaproteobacteria > Moraxella)
The steps and any description are KEGG's general ones. This genome's genes are matched to them by orthology.

Reaction sequence 1:
1) L-Serine <=> O-Acetyl-L-serine. L-Serine + Acetyl-CoA <=> O-Acetyl-L-serine + CoA (R00586, EC 2.3.1.30). Catalysed by serine O-acetyltransferase: MOVS_04200.
2) O-Acetyl-L-serine + Hydrogen sulfide => L-Cysteine. O-Acetyl-L-serine + Hydrogen sulfide <=> L-Cysteine + Acetate (R00897, EC 2.5.1.47). Catalysed by cysteine synthase: MOVS_10075.

Reaction sequence 2 (genes listed for only part of it):
1) L-Aspartate => 4-Phospho-L-aspartate. ATP + L-Aspartate <=> ADP + 4-Phospho-L-aspartate (R00480, EC 2.7.2.4). Catalysed by aspartate kinase: MOVS_04255.
2) 4-Phospho-L-aspartate => L-Aspartate 4-semialdehyde. L-Aspartate 4-semialdehyde + Orthophosphate + NADP+ <=> 4-Phospho-L-aspartate + NADPH + H+ (R02291, EC 1.2.1.11). Catalysed by aspartate-semialdehyde dehydrogenase: MOVS_06200.
3) L-Aspartate 4-semialdehyde <=> L-Homoserine. L-Homoserine + NAD+ <=> L-Aspartate 4-semialdehyde + NADH + H+ (R01773, EC 1.1.1.3). Catalysed by homoserine dehydrogenase: MOVS_07325. Alternatively: L-Homoserine + NADP+ <=> L-Aspartate 4-semialdehyde + NADPH + H+ (R01775, EC 1.1.1.3). Catalysed by homoserine dehydrogenase: MOVS_07325.
4) L-Homoserine <=> O-Succinyl-L-homoserine. Reaction R01777. No gene is listed for this step.
5) O-Succinyl-L-homoserine => L-Cystathionine. Reaction R03260. No gene is listed for this step.
6) From the product of step 3: L-Homoserine => O-Phospho-L-homoserine. Reaction R01771. No gene is listed for this step.
7) O-Phospho-L-homoserine => L-Cystathionine. Reaction R13363. No gene is listed for this step.
8) L-Cystathionine => L-Homocysteine. Reaction R01286. No gene is listed for this step.
9) L-Homocysteine => L-Methionine. 5-Methyltetrahydropteroyltri-L-glutamate + L-Homocysteine <=> Tetrahydropteroyltri-L-glutamate + L-Methionine (R04405, EC 2.1.1.14). Catalysed by 5-methyltetrahydropteroyltriglutamate--homocysteine methyltransferase: MOVS_05030.

Reaction sequence 3 (genes listed for only part of it):
1) L-Methionine => S-Adenosyl-L-methionine. Orthophosphate + Diphosphate + S-Adenosyl-L-methionine <=> ATP + L-Methionine + H2O (R00177, EC 2.5.1.6). Catalysed by S-adenosylmethionine synthetase: MOVS_03370.
2) S-Adenosyl-L-methionine => S-Adenosyl-L-homocysteine. S-Adenosyl-L-methionine + DNA cytosine <=> S-Adenosyl-L-homocysteine + 5-Methylcytosine in DNA (R04858, EC 2.1.1.37). Catalysed by DNA (cytosine-5)-methyltransferase 1: MOVS_03385, MOVS_04345.
3) S-Adenosyl-L-homocysteine => L-Homocysteine. S-Adenosyl-L-homocysteine + H2O <=> Adenosine + L-Homocysteine (R00192, EC 3.13.2.1). Catalysed by adenosylhomocysteinase: MOVS_03255.
4) L-Serine + L-Homocysteine => L-Cystathionine. Reaction R01290. No gene is listed for this step.

Further reactions:
- 5'-Methylthioadenosine => S-Methyl-5-thio-D-ribose 1-phosphate. 5'-Methylthioadenosine + Orthophosphate <=> Adenine + S-Methyl-5-thio-D-ribose 1-phosphate (R01402, EC 2.4.2.28). Catalysed by purine-nucleoside/S-methyl-5'-thioadenosine phosphorylase / adenosine deaminase: MOVS_05065.
- 4-Methylthio-2-oxobutanoic acid => L-Methionine. 4-Methylthio-2-oxobutanoic acid + L-Glutamate <=> L-Methionine + 2-Oxoglutarate (R07396, EC 2.6.1.57). Catalysed by aromatic-amino-acid transaminase: MOVS_00245.
- 2-Oxobutanoate <=> (S)-2-Aminobutanoate. (S)-2-Aminobutanoate + 2-Oxoglutarate <=> 2-Oxobutanoate + L-Glutamate (R10991, EC 2.6.1.42). Catalysed by branched-chain amino acid aminotransferase: MOVS_05840.
- (S)-2-Aminobutanoate => gamma-L-Glutamyl-L-2-aminobutyrate. ATP + L-Glutamate + (S)-2-Aminobutanoate <=> ADP + Orthophosphate + gamma-L-Glutamyl-L-2-aminobutyrate (R10993, EC 6.3.2.2). Catalysed by glutamate---cysteine ligase: MOVS_10355.
- O-Succinyl-L-homoserine => L-Homocysteine. O-Succinyl-L-homoserine + Hydrogen sulfide <=> L-Homocysteine + Succinate (R01288, EC 2.5.1.-). Catalysed by O-succinylhomoserine sulfhydrylase: MOVS_05835.
- L-Serine => Dehydroalanine. L-Serine <=> Dehydroalanine + H2O (R00590, EC 4.3.1.17). Catalysed by L-serine dehydratase: MOVS_05405.
- O-Phospho-L-serine <=> 3-Phosphonooxypyruvate. O-Phospho-L-serine + 2-Oxoglutarate <=> 3-Phosphonooxypyruvate + L-Glutamate (R04173, EC 2.6.1.52). Catalysed by phosphoserine aminotransferase: MOVS_04985.
- 3-Phosphonooxypyruvate <=> 3-Phospho-D-glycerate. 3-Phospho-D-glycerate + NAD+ <=> 3-Phosphonooxypyruvate + NADH + H+ (R01513, EC 1.1.1.95). Catalysed by D-3-phosphoglycerate dehydrogenase / 2-oxoglutarate reductase: MOVS_08795.
- O-Phospho-L-serine => L-Cysteine. O-Phospho-L-serine + Hydrogen sulfide <=> L-Cysteine + Orthophosphate (R07274, EC 2.5.1.47). Catalysed by cysteine synthase: MOVS_10075.
- O-Acetyl-L-serine => S-Sulfo-L-cysteine. O-Acetyl-L-serine + Thiosulfate <=> S-Sulfo-L-cysteine + Acetate (R03132, EC 2.5.1.144). Catalysed by S-sulfo-L-cysteine synthase (O-acetyl-L-serine-dependent): MOVS_09610.
- (2R)-3-Sulfolactate <=> 3-Sulfopyruvate. (2R)-3-Sulfolactate + NAD+ <=> 3-Sulfopyruvate + NADH + H+ (R07136, EC 1.1.1.37). Catalysed by malate dehydrogenase: MOVS_07335.

Name of this pathway: Cysteine and methionine metabolism - Moraxella ovis
KEGG pathway moi00270
Class: Metabolism > Amino acid metabolism

Cysteine and methionine are sulfur-containing amino acids. Cysteine is synthesized from serine through different pathways in different organism groups. In bacteria and plants, cysteine is converted from serine (via acetylserine) by transfer of hydrogen sulfide. In animals, methionine-derived homocysteine is used as sulfur source and its condensation product with serine (cystathionine) is converted to cysteine. Cysteine is metabolized to pyruvate in multiple routes. Methionine is an essential amino acid, which animals cannot synthesize. In bacteria and plants, methionine is synthesized from aspartate. S-Adenosylmethionine (SAM), synthesized from methionine and ATP, is a methyl group donor in many important transfer reactions including DNA methylation for regulation of gene expression. SAM may also be used to regenerate methionine in the methionine salvage pathway.

Modules complete in this genome:
- Cysteine biosynthesis, serine => cysteine (M00021)
